Cell cycle organisation > cell cycle control > regulation > MuvB/DREAM regulatory complexes
Zoysia japonica ssp. nagirizaki, MapMan bin assignment (PLAZA 5.0)

Identifier: 13.1.2.1
Parent bin: Cell cycle organisation > cell cycle control > regulation
Child terms with annotated genes: Cell cycle organisation > cell cycle control > regulation > MuvB/DREAM regulatory complexes > component ALY (1); Cell cycle organisation > cell cycle control > regulation > MuvB/DREAM regulatory complexes > component LIN52-like (1); Cell cycle organisation > cell cycle control > regulation > MuvB/DREAM regulatory complexes > component TCX5/6 (2); Cell cycle organisation > cell cycle control > regulation > MuvB/DREAM regulatory complexes > E2F-DP dimer (6)

Cell cycle organisation > cell cycle control > regulation > MuvB/DREAM regulatory complexes > component ALY (1):
- Zjn_sc00005.1.g09050.1.am.mkhc

Cell cycle organisation > cell cycle control > regulation > MuvB/DREAM regulatory complexes > component LIN52-like (1):
Zjn_sc00165.1.g00320.1.am.mk

Cell cycle organisation > cell cycle control > regulation > MuvB/DREAM regulatory complexes > component TCX5/6 (2):
Zjn_sc00040.1.g00580.1.am.mkhc, Zjn_sc00009.1.g11180.1.am.mkhc

Cell cycle organisation > cell cycle control > regulation > MuvB/DREAM regulatory complexes > E2F-DP dimer (6):
Zjn_sc00002.1.g14110.1.sm.mkhc, Zjn_sc00003.1.g12120.1.sm.mkhc, Zjn_sc00017.1.g03870.1.sm.mkhc, Zjn_sc00020.1.g06550.1.sm.mkhc, Zjn_sc00057.1.g01360.1.sm.mkhc, Zjn_sc00108.1.g00530.1.am.mkhc
